DNA damage response > base excision repair (BER) > oxoguanine DNA glycosylase (OGG1)
Beta vulgaris, MapMan bin assignment (PLAZA 5.0)

Identifier: 14.5.2
Parent bin: DNA damage response > base excision repair (BER)

Genes assigned to this bin (1):
- EL10Ac1g00004
